Pyrimidine metabolism in unclassified Christensenellaceae-Catabacteriaceae (metagenomic species pangenome msp_1172)
Subsystem of Gut microbiome atlas model msp_1172, a genome-scale metabolic model of unclassified Christensenellaceae-Catabacteriaceae (metagenomic species pangenome msp_1172). It holds 45 reactions.
The model file names no subsystems; reactions are grouped by the subsystem or pathway that their identifiers have in BiGG, VMH, KEGG or MetaCyc, so a group may be only a fragment of its pathway.

reaction | equation | compartment | EC | gene rule | PMID
rxn00212: UDPglucose pyrophosphohydrolase | H2O + UDP-glucose → Glucose-1-phosphate + UMP | cytosol | 3.6.1.8, 3.6.1.9, 3.6.1.45 | - | -
rxn00119: ATP:nucleoside-phosphate phosphotransferase | ATP + UMP ⇌ ADP + UDP | cytosol | 2.7.4.4, 2.7.4.14, 2.7.4.22, 2.7.4.- | - | -
rxn00708: Uridine 5'-monophosphate phosphohydrolase | H2O + UMP → Phosphate + H+ + Uridine | cytosol | 3.1.3.5, 3.1.3.5 | - | -
rxn00709: ATP:uridine 5'-phosphotransferase | ATP + Uridine → ADP + UMP | cytosol | 2.7.1.48 | - | -
rxn00712: UTP:uridine 5'-phosphotransferase | UTP + Uridine → UDP + UMP | cytosol | 2.7.1.48 | - | -
rxn00713: GTP:uridine 5'-phosphotransferase | GTP + Uridine → GDP + UMP | cytosol | 2.7.1.48 | - | -
rxn00715: ITP:uridine 5'-phosphotransferase | ITP + Uridine → IDP + UMP | cytosol | 2.7.1.48 | - | -
rxn01366: Uridine:orthophosphate ribosyltransferase | Phosphate + H+ + Uridine ⇌ Uracil + Ribose 1-phosphate | cytosol | 2.4.2.2, 2.4.2.3 | - | -
rxn00711: UMP:pyrophosphate phosphoribosyltransferase | Uracil + PRPP → PPi + UMP | cytosol | 2.4.2.9 | - | -
rxn00776: Uracil hydro-lyase (adding D-ribose 5-phosphate) | Uracil + ribose-5-phosphate → H2O + Pseudouridine 5'-phosphate | cytosol | 4.2.1.70 | - | -
rxn01799: deoxyuridine:orthophosphate 2-deoxy-D-ribosyltransferase | Phosphate + H+ + Deoxyuridine ⇌ Uracil + deoxyribose-1-phosphate | cytosol | 2.4.2.1, 2.4.2.4, 2.4.2.23, 2.4.2.2 | - | -
rxn01146: Thymidine:orthophosphate deoxyribosyltransferase | Phosphate + H+ + Thymidine ⇌ Thymine + deoxyribose-1-phosphate | cytosol | 2.4.2.4 | - | -
rxn01648: Cytidine:orthophosphate alpha-D-ribosyltransferase | Phosphate + H+ + Cytidine ⇌ Cytosine + Ribose 1-phosphate | cytosol | 2.4.2.2 | - | -
rxn01370: dGTP:uridine 5'-phosphotransferase | dGTP + Uridine → UMP + dGDP | cytosol | 2.7.1.48 | - | -
rxn01679: dUTP:uridine 5'-phosphotransferase | Uridine + dUTP → UMP + dUDP | cytosol | 2.7.1.48 | - | -
rxn01517: ATP:dTMP phosphotransferase | ATP + dUMP ⇌ ADP + dUDP | cytosol | 2.7.4.4, 2.7.4.9 | - | -
rxn00363: Cytidine-5'-monophosphate phosphohydrolase | H2O + CMP → Phosphate + H+ + Cytidine | cytosol | 3.1.3.5, 3.1.3.5 | - | -
rxn00365: ATP:cytidine 5'-phosphotransferase | ATP + Cytidine → ADP + CMP | cytosol | 2.7.1.48 | - | -
rxn00368: UTP:cytidine 5'-phosphotransferase | UTP + Cytidine → UDP + CMP | cytosol | 2.7.1.48 | - | -
rxn00369: GTP:cytidine 5'-phosphotransferase | GTP + Cytidine → GDP + CMP | cytosol | 2.7.1.48 | - | -
rxn00707: ITP:cytidine 5'-phosphotransferase | ITP + Cytidine → CMP + IDP | cytosol | 2.7.1.48 | - | -
rxn01368: Cytidine aminohydrolase | H2O + H+ + Cytidine → NH3 + Uridine | cytosol | 3.5.4.5 | - | -
rxn01510: dGTP:cytidine 5'-phosphotransferase | dGTP + Cytidine → CMP + dGDP | cytosol | 2.7.1.48 | - | -
rxn01706: dUTP:cytidine 5'-phosphotransferase | dUTP + Cytidine → CMP + dUDP | cytosol | 2.7.1.48 | - | -
rxn00364: ATP:CMP phosphotransferase | ATP + CMP ⇌ ADP + CDP | cytosol | 2.7.4.14 | - | -
rxn00410: UTP:ammonia ligase(ADP-forming) | ATP + NH3 + UTP ⇌ ADP + Phosphate + CTP + 2 H+ | cytosol | 6.3.4.2 | - | -
rxn00367: CTP pyrophosphohydrolase | H2O + CTP → PPi + CMP | cytosol | 3.6.1.8 | - | -
rxn00412: UTP:ammonia ligase(ADP-forming) | H2O + ATP + L-Glutamine + UTP → ADP + Phosphate + L-Glutamate + CTP + 2 H+ | cytosol | 6.3.4.2 | - | -
rxn00414: Carbon-dioxide:L-glutamine amido-ligase (ADP-forming, | H2O + 2 ATP + L-Glutamine + H2CO3 → 2 ADP + Phosphate + L-Glutamate + H+ + Carbamoylphosphate | cytosol | 6.3.5.5 | - | -
rxn00463: Uridine triphosphate pyrophosphohydrolase | H2O + UTP → PPi + UMP | cytosol | 3.6.1.8, 3.6.1.19 | - | -
rxn00654: N-Carbamoyl-beta-alanine amidohydrolase | H2O + 2 H+ + 3-Ureidopropanoate → CO2 + NH3 + beta-Alanine | cytosol | 3.5.1.6 | - | -
rxn01362: Orotidine-5'-phosphate:pyrophosphate phosphoribosyltransferase | PRPP + Orotate → PPi + Orotidylic acid | cytosol | 2.4.2.10 | - | -
rxn01513: ATP:dTMP phosphotransferase | ATP + dTMP ⇌ ADP + dTDP | cytosol | 2.7.4.12, 2.7.4.9 | - | -
rxn01800: Deoxycytidine aminohydrolase | H2O + H+ + Deoxycytidine → NH3 + Deoxyuridine | cytosol | 3.5.4.14, 3.5.4.5 | - | -
rxn01518: ATP:deoxyuridine 5'-phosphotransferase | ATP + Deoxyuridine → ADP + dUMP | cytosol | 2.7.1.21 | - | -
rxn01521: 5'-nucleotidase (dUMP) | H2O + dUMP → Phosphate + H+ + Deoxyuridine | cytosol | 3.1.3.5, 3.1.3.5 | - | -
rxn02522: 2',3'-Cyclic UMP 3'-nucleotidohydrolase | H2O + 2',3'-Cyclic UMP → 3'-UMP | cytosol | 3.1.4.16 | - | -
rxn01367: Uridine 3'-monophosphate phosphohydrolase | H2O + 3'-UMP → Phosphate + H+ + Uridine | cytosol | 3.1.3.6 | - | -
rxn02762: 2',3'-Cyclic CMP 3'-nucleotidohydrolase | H2O + 2',3'-Cyclic CMP → 3'-CMP | cytosol | 3.1.4.16 | - | -
rxn01704: Cytidine 3'-phosphate phosphohydrolase | H2O + 3'-CMP → Phosphate + H+ + Cytidine | cytosol | 3.1.3.6 | - | -
rxn03188: 3-Ureidoisobutyrate amidohydrolase | H2O + 2 H+ + 3-Ureidoisobutyrate → CO2 + NH3 + 3-Aminoisobutanoate | cytosol | 3.5.1.6 | - | -
rxn05236: Ribonucleotide reductase: UTP | UTP + trdrd → H2O + dUTP + trdox | cytosol | 1.17.4.2 | - | -
rxn01519: dUTP nucleotidohydrolase | H2O + dUTP → PPi + dUMP | cytosol | 3.6.1.19, 3.6.1.23 | - | -
rxn05289: TRDR | NADP + trdrd → NADPH + H+ + trdox | cytosol | 1.6.4.5, 1.8.1.9 | - | -
rxn06075: 2'-Deoxyuridine 5'-diphosphate:oxidized-thioredoxin | UDP + trdrd → H2O + dUDP + trdox | cytosol | 1.17.4.1 | - | -